Protein homeostasis > proteolysis > serine-type peptidase activities > S1-class protease (Deg)
Physcomitrium patens, MapMan bin assignment (MapMan store resource 542)

Identifier: 19.4.2.3
Parent bin: Protein homeostasis > proteolysis > serine-type peptidase activities

Genes assigned to this bin (18):
- pp3c11_23840v3.1
- pp3c13_1020v3.1
- pp3c13_1290v3.1
- pp3c13_1300v3.1
- pp3c14_9200v3.1
- pp3c1_16510v3.1
- pp3c1_26730v3.1
- pp3c1_28480v3.1
- pp3c20_2930v3.1
- pp3c24_9210v3.1
- pp3c2_7790v3.1
- pp3c3_28940v3.1
- pp3c3_290v3.1
- pp3c3_32970v3.1
- pp3c4_1870v3.1
- pp3c6_6410v3.1
- pp3c8_7470v3.1
- pp3s30_1210v3.1
